Organism: Pseudomonas savastanoi pv. phaseolicola 1448A. Proteins placed by automatic annotation (unreviewed entries).

Sub-pathway: GDP-alpha-D-mannose from alpha-D-mannose 1-phosphate (GTP route)
Step 1 of 1: mannose-1-phosphate guanylyltransferase (EC 2.7.7.13); mannose-6-phosphate isomerase (EC 5.3.1.8). Genes: PSPPH_3223 (Q48GV0), algA (PSPPH_1107, Q48MJ7), PSPPH_0984 (Q48MW6)
  alpha-D-mannose 1-phosphate + GTP + H(+) = GDP-alpha-D-mannose + diphosphate [RHEA:15229]
  D-mannose 6-phosphate = D-fructose 6-phosphate [RHEA:12356]

Pathway: GDP-alpha-D-mannose biosynthesis (nucleotide-sugar biosynthesis) in Pseudomonas savastanoi pv. phaseolicola 1448A.
